One subsystem of EMBL GEMs Sporolactobacillus nakayamae ATCC 700379, a genome-scale metabolic model of Sporolactobacillus nakayamae ATCC 700379: 16 reactions and 10 genes.
The model file names no subsystems; reactions are grouped by the subsystem or pathway that their identifiers have in BiGG, VMH, KEGG or MetaCyc, so a group may be only a fragment of its pathway.

reaction | equation | compartment | EC | gene rule | PMID
Acetolactate synthase | H+ + 2 Pyruvate → (S)-2-Acetolactate + CO2 | cytosol | 2.2.1.6 | WP_093672491.1 | -
Ketol-acid reductoisomerase (2,3-dihydroxy-3-methylbutanoate) | (R)-2,3-Dihydroxy-3-methylbutanoate + NADP+ ⇌ (S)-2-Acetolactate + H+ + NADPH | cytosol | 1.1.1.86 | WP_093670468.1 | -
Dihydroxy-acid dehydratase (2,3-dihydroxy-3-methylbutanoate) | (R)-2,3-Dihydroxy-3-methylbutanoate → 3-Methyl-2-oxobutanoate + H2O | cytosol | 4.2.1.9 | WP_093670829.1 | -
2-isopropylmalate synthase | 3-Methyl-2-oxobutanoate + Acetyl-CoA + H2O → 3-Carboxy-3-hydroxy-4-methylpentanoate + CoA + H+ | cytosol | 2.3.3.13 | WP_093674300.1 | -
2-isopropylmalate hydratase | 2-Isopropylmaleate + H2O ⇌ 3-Carboxy-3-hydroxy-4-methylpentanoate | cytosol | 4.2.1.33 | WP_093674304.1 and WP_093674306.1 | -
Valine transaminase | 2-Oxoglutarate + L-Valine ⇌ 3-Methyl-2-oxobutanoate + L-Glutamate | cytosol | 2.6.1.6 | WP_093669069.1 or WP_093674543.1 | -
Isoleucine transaminase | 2-Oxoglutarate + L-Isoleucine ⇌ (S)-3-Methyl-2-oxopentanoate + L-Glutamate | cytosol | 2.6.1.42 | WP_093669069.1 or WP_093674543.1 | -
Leucine transaminase | 2-Oxoglutarate + L-Leucine ⇌ 4-Methyl-2-oxopentanoate + L-Glutamate | cytosol | 2.6.1.67 | WP_093669069.1 or WP_093674543.1 | -
Leucine transaminase (irreversible) | 4-Methyl-2-oxopentanoate + L-Glutamate → 2-Oxoglutarate + L-Leucine | cytosol | 2.6.1.67 | WP_093669069.1 | -
3-isopropylmalate dehydrogenase | 3-Carboxy-2-hydroxy-4-methylpentanoate + NAD+ → 3-Carboxy-4-methyl-2-oxopentanoate + H+ + NADH | cytosol | 1.1.1.85 | WP_093674302.1 | -
2-Oxo-4-methyl-3-carboxypentanoate decarboxylation | 3-Carboxy-4-methyl-2-oxopentanoate + H+ → 4-Methyl-2-oxopentanoate + CO2 | cytosol | 1.1.1.85 | none (spontaneous) | -
3-isopropylmalate dehydratase | 3-Carboxy-2-hydroxy-4-methylpentanoate ⇌ 2-Isopropylmaleate + H2O | cytosol | 4.2.1.33 | WP_093674304.1 and WP_093674306.1 | -
L-threonine deaminase | L-Threonine → 2-Oxobutanoate + Ammonium | cytosol | 4.3.1.19 | WP_093670466.1 | -
2-aceto-2-hydroxybutanoate synthase | 2-Oxobutanoate + H+ + Pyruvate → (S)-2-Aceto-2-hydroxybutanoate + CO2 | cytosol | 2.2.1.6 | WP_093672491.1 | -
Ketol-acid reductoisomerase (2-Acetolactate) | (S)-2-Aceto-2-hydroxybutanoate + H+ + NADPH ⇌ (R)-2,3-Dihydroxy-3-methylpentanoate + NADP+ | cytosol | 1.1.1.86 | WP_093670468.1 | -
Dihydroxy-acid dehydratase (2,3-dihydroxy-3-methylpentanoate) | (R)-2,3-Dihydroxy-3-methylpentanoate → (S)-3-Methyl-2-oxopentanoate + H2O | cytosol | 4.2.1.9 | WP_093670829.1 | -

Subsystem: Valine, leucine, and isoleucine metabolism